UDP-alpha-D-glucuronate biosynthesis in Sphingobacterium phlebotomi

Class: Nucleotide-sugar biosynthesis. Proteins placed by automatic annotation (unreviewed entries).

Sub-pathway: UDP-alpha-D-glucuronate from UDP-alpha-D-glucose
Step 1 of 1: UDP-glucose 6-dehydrogenase (EC 1.1.1.22). Genes: FXV77_06630 (A0A5D4HDG7), FXV77_06795 (A0A5D4HDJ3)
  UDP-alpha-D-glucose + 2 NAD(+) + H2O = UDP-alpha-D-glucuronate + 2 NADH + 3 H(+) [RHEA:23596]
